# Fatty acid biosynthesis - Psychrobacter arcticus
KEGG pathway par00061
Organism: Psychrobacter arcticus (Prokaryotes > Bacteria > other Gammaproteobacteria > Psychrobacter)
Genes are placed on KEGG's reference pathway by orthology. The organism may not use every step.
Class: Metabolism > Lipid metabolism

Fatty acid biosynthesis, elongation (module M00083, complete in this genome)
(1) Acetyl-[acyl-carrier protein] + Malonyl-[acyl-carrier protein] => Acetoacetyl-[acp]. Acetyl-[acyl-carrier protein] + Malonyl-[acyl-carrier protein] <=> Acetoacetyl-[acp] + CO2 + Acyl-carrier protein (R04355, EC 2.3.1.179, 2.3.1.41). Catalysed by 3-oxoacyl-[acyl-carrier-protein] synthase I: fabB (Psyc_1899); 3-oxoacyl-[acyl-carrier-protein] synthase II: fabF (Psyc_1972).
(2) Acetoacetyl-[acp] <=> (3R)-3-Hydroxybutanoyl-[acyl-carrier protein]. (3R)-3-Hydroxybutanoyl-[acyl-carrier protein] + NADP+ <=> Acetoacetyl-[acp] + NADPH + H+ (R04533, EC 1.1.1.100). Catalysed by 3-oxoacyl-[acyl-carrier protein] reductase: fabG (Psyc_0521), Psyc_1309, Psyc_1871.
(3) (3R)-3-Hydroxybutanoyl-[acyl-carrier protein] <=> But-2-enoyl-[acyl-carrier protein]. (3R)-3-Hydroxybutanoyl-[acyl-carrier protein] <=> But-2-enoyl-[acyl-carrier protein] + H2O (R04428, EC 4.2.1.59). Catalysed by 3-hydroxyacyl-[acyl-carrier-protein] dehydratase: fabZ (Psyc_1527).
(4) But-2-enoyl-[acyl-carrier protein] <=> Butyryl-[acp]. Butyryl-[acp] + NAD+ <=> But-2-enoyl-[acyl-carrier protein] + NADH + H+ (R04429, EC 1.3.1.9). Catalysed by enoyl-[acyl-carrier protein] reductase I: fabI (Psyc_1045). Alternatively: Butyryl-[acp] + NADP+ <=> But-2-enoyl-[acyl-carrier protein] + NADPH + H+ (R04430, EC 1.3.1.10). Catalysed by enoyl-[acyl-carrier protein] reductase I: fabI.
(5) Butyryl-[acp] + Malonyl-[acyl-carrier protein] => 3-Oxohexanoyl-[acp]. Butyryl-[acp] + Malonyl-[acyl-carrier protein] <=> 3-Oxohexanoyl-[acp] + CO2 + Acyl-carrier protein (R04952, EC 2.3.1.179, 2.3.1.41). Catalysed by 3-oxoacyl-[acyl-carrier-protein] synthase I: fabB; 3-oxoacyl-[acyl-carrier-protein] synthase II: fabF.
(6) 3-Oxohexanoyl-[acp] <=> (3R)-3-Hydroxyhexanoyl-[acyl-carrier protein]. (3R)-3-Hydroxyhexanoyl-[acyl-carrier protein] + NADP+ <=> 3-Oxohexanoyl-[acp] + NADPH + H+ (R04953, EC 1.1.1.100). Catalysed by 3-oxoacyl-[acyl-carrier protein] reductase: fabG, Psyc_1309, Psyc_1871.
(7) (3R)-3-Hydroxyhexanoyl-[acyl-carrier protein] <=> trans-Hex-2-enoyl-[acp]. (3R)-3-Hydroxyhexanoyl-[acyl-carrier protein] <=> trans-Hex-2-enoyl-[acp] + H2O (R04954, EC 4.2.1.59). Catalysed by 3-hydroxyacyl-[acyl-carrier-protein] dehydratase: fabZ.
(8) trans-Hex-2-enoyl-[acp] <=> Hexanoyl-[acp]. Hexanoyl-[acp] + NAD+ <=> trans-Hex-2-enoyl-[acp] + NADH + H+ (R04955, EC 1.3.1.9). Catalysed by enoyl-[acyl-carrier protein] reductase I: fabI. Alternatively: Hexanoyl-[acp] + NADP+ <=> trans-Hex-2-enoyl-[acp] + NADPH + H+ (R04956, EC 1.3.1.10). Catalysed by enoyl-[acyl-carrier protein] reductase I: fabI.
(9) Hexanoyl-[acp] + Malonyl-[acyl-carrier protein] => 3-Oxooctanoyl-[acp]. Hexanoyl-[acp] + Malonyl-[acyl-carrier protein] <=> 3-Oxooctanoyl-[acp] + CO2 + Acyl-carrier protein (R04957, EC 2.3.1.179, 2.3.1.41). Catalysed by 3-oxoacyl-[acyl-carrier-protein] synthase I: fabB; 3-oxoacyl-[acyl-carrier-protein] synthase II: fabF.
(10) 3-Oxooctanoyl-[acp] <=> (3R)-3-Hydroxyoctanoyl-[acyl-carrier protein]. (3R)-3-Hydroxyoctanoyl-[acyl-carrier protein] + NADP+ <=> 3-Oxooctanoyl-[acp] + NADPH + H+ (R04536, EC 1.1.1.100). Catalysed by 3-oxoacyl-[acyl-carrier protein] reductase: fabG, Psyc_1309, Psyc_1871.
(11) (3R)-3-Hydroxyoctanoyl-[acyl-carrier protein] <=> trans-Oct-2-enoyl-[acp]. (3R)-3-Hydroxyoctanoyl-[acyl-carrier protein] <=> trans-Oct-2-enoyl-[acp] + H2O (R04537, EC 4.2.1.59). Catalysed by 3-hydroxyacyl-[acyl-carrier-protein] dehydratase: fabZ.
(12) trans-Oct-2-enoyl-[acp] <=> Octanoyl-[acp]. Octanoyl-[acp] + NAD+ <=> trans-Oct-2-enoyl-[acp] + NADH + H+ (R04958, EC 1.3.1.9). Catalysed by enoyl-[acyl-carrier protein] reductase I: fabI. Alternatively: Octanoyl-[acp] + NADP+ <=> trans-Oct-2-enoyl-[acp] + NADPH + H+ (R04959, EC 1.3.1.10). Catalysed by enoyl-[acyl-carrier protein] reductase I: fabI.
(13) Octanoyl-[acp] + Malonyl-[acyl-carrier protein] => 3-Oxodecanoyl-[acp]. Octanoyl-[acp] + Malonyl-[acyl-carrier protein] <=> 3-Oxodecanoyl-[acp] + CO2 + Acyl-carrier protein (R04960, EC 2.3.1.179, 2.3.1.41). Catalysed by 3-oxoacyl-[acyl-carrier-protein] synthase I: fabB; 3-oxoacyl-[acyl-carrier-protein] synthase II: fabF.
(14) 3-Oxodecanoyl-[acp] <=> (3R)-3-Hydroxydecanoyl-[acyl-carrier protein]. (3R)-3-Hydroxydecanoyl-[acyl-carrier protein] + NADP+ <=> 3-Oxodecanoyl-[acp] + NADPH (R04534, EC 1.1.1.100). Catalysed by 3-oxoacyl-[acyl-carrier protein] reductase: fabG, Psyc_1309, Psyc_1871.
(15) (3R)-3-Hydroxydecanoyl-[acyl-carrier protein] <=> trans-Dec-2-enoyl-[acp]. (3R)-3-Hydroxydecanoyl-[acyl-carrier protein] <=> trans-Dec-2-enoyl-[acp] + H2O (R04535, EC 4.2.1.59). Catalysed by 3-hydroxyacyl-[acyl-carrier-protein] dehydratase: fabZ.
(16) trans-Dec-2-enoyl-[acp] <=> Decanoyl-[acp]. Decanoyl-[acp] + NAD+ <=> trans-Dec-2-enoyl-[acp] + NADH + H+ (R04961, EC 1.3.1.9). Catalysed by enoyl-[acyl-carrier protein] reductase I: fabI. Alternatively: Decanoyl-[acp] + NADP+ <=> trans-Dec-2-enoyl-[acp] + NADPH + H+ (R04962, EC 1.3.1.10). Catalysed by enoyl-[acyl-carrier protein] reductase I: fabI.
(17) Decanoyl-[acp] + Malonyl-[acyl-carrier protein] => 3-Oxododecanoyl-[acp]. Decanoyl-[acp] + Malonyl-[acyl-carrier protein] <=> 3-Oxododecanoyl-[acp] + CO2 + Acyl-carrier protein (R04963, EC 2.3.1.179, 2.3.1.41). Catalysed by 3-oxoacyl-[acyl-carrier-protein] synthase I: fabB; 3-oxoacyl-[acyl-carrier-protein] synthase II: fabF.
(18) 3-Oxododecanoyl-[acp] <=> (3R)-3-Hydroxydodecanoyl-[acyl-carrier protein]. (3R)-3-Hydroxydodecanoyl-[acyl-carrier protein] + NADP+ <=> 3-Oxododecanoyl-[acp] + NADPH + H+ (R04964, EC 1.1.1.100). Catalysed by 3-oxoacyl-[acyl-carrier protein] reductase: fabG, Psyc_1309, Psyc_1871.
(19) (3R)-3-Hydroxydodecanoyl-[acyl-carrier protein] <=> trans-Dodec-2-enoyl-[acp]. (3R)-3-Hydroxydodecanoyl-[acyl-carrier protein] <=> trans-Dodec-2-enoyl-[acp] + H2O (R04965, EC 4.2.1.59). Catalysed by 3-hydroxyacyl-[acyl-carrier-protein] dehydratase: fabZ.
(20) trans-Dodec-2-enoyl-[acp] <=> Dodecanoyl-[acyl-carrier protein]. Dodecanoyl-[acyl-carrier protein] + NAD+ <=> trans-Dodec-2-enoyl-[acp] + NADH + H+ (R04724, EC 1.3.1.9). Catalysed by enoyl-[acyl-carrier protein] reductase I: fabI. Alternatively: Dodecanoyl-[acyl-carrier protein] + NADP+ <=> trans-Dodec-2-enoyl-[acp] + NADPH + H+ (R04725, EC 1.3.1.10). Catalysed by enoyl-[acyl-carrier protein] reductase I: fabI.
(21) Dodecanoyl-[acyl-carrier protein] + Malonyl-[acyl-carrier protein] => 3-Oxotetradecanoyl-[acp]. Dodecanoyl-[acyl-carrier protein] + Malonyl-[acyl-carrier protein] <=> 3-Oxotetradecanoyl-[acp] + CO2 + Acyl-carrier protein (R04726, EC 2.3.1.179, 2.3.1.41). Catalysed by 3-oxoacyl-[acyl-carrier-protein] synthase I: fabB; 3-oxoacyl-[acyl-carrier-protein] synthase II: fabF.
(22) 3-Oxotetradecanoyl-[acp] <=> (3R)-3-Hydroxytetradecanoyl-[acyl-carrier protein]. (3R)-3-Hydroxytetradecanoyl-[acyl-carrier protein] + NADP+ <=> 3-Oxotetradecanoyl-[acp] + NADPH + H+ (R04566, EC 1.1.1.100). Catalysed by 3-oxoacyl-[acyl-carrier protein] reductase: fabG, Psyc_1309, Psyc_1871.
(23) (3R)-3-Hydroxytetradecanoyl-[acyl-carrier protein] <=> trans-Tetradec-2-enoyl-[acp]. (3R)-3-Hydroxytetradecanoyl-[acyl-carrier protein] <=> trans-Tetradec-2-enoyl-[acp] + H2O (R04568, EC 4.2.1.59). Catalysed by 3-hydroxyacyl-[acyl-carrier-protein] dehydratase: fabZ.
(24) trans-Tetradec-2-enoyl-[acp] <=> Tetradecanoyl-[acp]. Tetradecanoyl-[acp] + NAD+ <=> trans-Tetradec-2-enoyl-[acp] + NADH + H+ (R04966, EC 1.3.1.9). Catalysed by enoyl-[acyl-carrier protein] reductase I: fabI. Alternatively: Tetradecanoyl-[acp] + NADP+ <=> trans-Tetradec-2-enoyl-[acp] + NADPH + H+ (R04967, EC 1.3.1.10). Catalysed by enoyl-[acyl-carrier protein] reductase I: fabI.
(25) Tetradecanoyl-[acp] + Malonyl-[acyl-carrier protein] => 3-Oxohexadecanoyl-[acp]. Tetradecanoyl-[acp] + Malonyl-[acyl-carrier protein] <=> 3-Oxohexadecanoyl-[acp] + CO2 + Acyl-carrier protein (R04968, EC 2.3.1.179, 2.3.1.41). Catalysed by 3-oxoacyl-[acyl-carrier-protein] synthase I: fabB; 3-oxoacyl-[acyl-carrier-protein] synthase II: fabF.
(26) 3-Oxohexadecanoyl-[acp] <=> (3R)-3-Hydroxypalmitoyl-[acyl-carrier protein]. (3R)-3-Hydroxypalmitoyl-[acyl-carrier protein] + NADP+ <=> 3-Oxohexadecanoyl-[acp] + NADPH + H+ (R04543, EC 1.1.1.100). Catalysed by 3-oxoacyl-[acyl-carrier protein] reductase: fabG, Psyc_1309, Psyc_1871.
(27) (3R)-3-Hydroxypalmitoyl-[acyl-carrier protein] <=> trans-Hexadec-2-enoyl-[acp]. (3R)-3-Hydroxypalmitoyl-[acyl-carrier protein] <=> trans-Hexadec-2-enoyl-[acp] + H2O (R04544, EC 4.2.1.59). Catalysed by 3-hydroxyacyl-[acyl-carrier-protein] dehydratase: fabZ.
(28) trans-Hexadec-2-enoyl-[acp] <=> Hexadecanoyl-[acp]. Hexadecanoyl-[acp] + NAD+ <=> trans-Hexadec-2-enoyl-[acp] + NADH + H+ (R04969, EC 1.3.1.9). Catalysed by enoyl-[acyl-carrier protein] reductase I: fabI. Alternatively: Hexadecanoyl-[acp] + NADP+ <=> trans-Hexadec-2-enoyl-[acp] + NADPH + H+ (R04970, EC 1.3.1.10). Catalysed by enoyl-[acyl-carrier protein] reductase I: fabI.

Fatty acid biosynthesis, initiation (module M00082, partly present)
(1) Acetyl-CoA <=> Malonyl-CoA. ATP + Acetyl-CoA + HCO3- <=> ADP + Orthophosphate + Malonyl-CoA (R00742, EC 6.4.1.2). Catalysed by acetyl-CoA carboxylase, biotin carboxylase subunit: Psyc_1101, accC (Psyc_1227); acetyl-CoA carboxylase carboxyl transferase subunit alpha: Psyc_0163; acetyl-CoA carboxylase carboxyl transferase subunit beta: accD (Psyc_0434); acetyl-CoA carboxylase biotin carboxyl carrier protein: Psyc_1096, Psyc_1102, accB (Psyc_1226).
(2) Malonyl-CoA => Malonyl-[acyl-carrier protein]. Malonyl-CoA + Acyl-carrier protein <=> CoA + Malonyl-[acyl-carrier protein] (R01626, EC 2.3.1.39). Catalysed by [acyl-carrier-protein] S-malonyltransferase: fabD (Psyc_0520), mdcG (Psyc_1140).
(3) From the substrate of step 1: Acetyl-CoA => Acetyl-[acyl-carrier protein]. Reaction R01624. No gene is listed for this step.
(4) Acetyl-[acyl-carrier protein] + Malonyl-[acyl-carrier protein] => Acetoacetyl-[acp]. Reaction R04355 (fabB, fabF), as in step 1 of module M00083.

Further reactions
  Hexadecanoic acid => Palmitoyl-CoA. ATP + Hexadecanoic acid + CoA <=> AMP + Palmitoyl-CoA + Diphosphate (R01280, EC 6.2.1.3). Catalysed by long-chain-fatty-acid---CoA ligase: Psyc_1866, fadD (Psyc_1867).
  Acyl-[acyl-carrier protein] + Malonyl-[acyl-carrier protein] => 3-Oxoacyl-[acyl-carrier protein]. Acyl-[acyl-carrier protein] + Malonyl-[acyl-carrier protein] <=> 3-Oxoacyl-[acyl-carrier protein] + CO2 + Acyl-carrier protein (R02768, EC 2.3.1.179, 2.3.1.41). Catalysed by 3-oxoacyl-[acyl-carrier-protein] synthase I: fabB; 3-oxoacyl-[acyl-carrier-protein] synthase II: fabF.
  3-Oxoacyl-[acyl-carrier protein] <=> (3R)-3-Hydroxyacyl-[acyl-carrier protein]. (3R)-3-Hydroxyacyl-[acyl-carrier protein] + NADP+ <=> 3-Oxoacyl-[acyl-carrier protein] + NADPH + H+ (R02767, EC 1.1.1.100). Catalysed by 3-oxoacyl-[acyl-carrier protein] reductase: fabG, Psyc_1309, Psyc_1871.
  (3R)-3-Hydroxyacyl-[acyl-carrier protein] <=> trans-2,3-Dehydroacyl-[acyl-carrier protein]. (3R)-3-Hydroxyacyl-[acyl-carrier protein] <=> trans-2,3-Dehydroacyl-[acyl-carrier protein] + H2O (R10208, EC 4.2.1.59). Catalysed by 3-hydroxyacyl-[acyl-carrier-protein] dehydratase: fabZ.
  trans-2,3-Dehydroacyl-[acyl-carrier protein] <=> Acyl-[acyl-carrier protein]. Acyl-[acyl-carrier protein] + NAD+ <=> trans-2,3-Dehydroacyl-[acyl-carrier protein] + NADH + H+ (R01403, EC 1.3.1.9). Catalysed by enoyl-[acyl-carrier protein] reductase I: fabI.
  trans-2,3-Dehydroacyl-[acyl-carrier protein] <=> Acyl-[acyl-carrier protein]. Acyl-[acyl-carrier protein] + NADP+ <=> trans-2,3-Dehydroacyl-[acyl-carrier protein] + NADPH + H+ (R01404, EC 1.3.1.10). Catalysed by enoyl-[acyl-carrier protein] reductase I: fabI.
  Hexadecanoyl-[acp] + Malonyl-[acyl-carrier protein] => 3-Oxostearoyl-[acp]. Hexadecanoyl-[acp] + Malonyl-[acyl-carrier protein] <=> 3-Oxostearoyl-[acp] + Acyl-carrier protein + CO2 (R07762, EC 2.3.1.179, 2.3.1.41). Catalysed by 3-oxoacyl-[acyl-carrier-protein] synthase I: fabB; 3-oxoacyl-[acyl-carrier-protein] synthase II: fabF.
  3-Oxostearoyl-[acp] <=> (3R)-3-Hydroxyoctadecanoyl-[acyl-carrier protein]. 3-Oxostearoyl-[acp] + NADPH + H+ <=> (3R)-3-Hydroxyoctadecanoyl-[acyl-carrier protein] + NADP+ (R07763, EC 1.1.1.100). Catalysed by 3-oxoacyl-[acyl-carrier protein] reductase: fabG, Psyc_1309, Psyc_1871.
  (3R)-3-Hydroxyoctadecanoyl-[acyl-carrier protein] <=> (2E)-Octadecenoyl-[acp]. (3R)-3-Hydroxyoctadecanoyl-[acyl-carrier protein] <=> (2E)-Octadecenoyl-[acp] + H2O (R07764, EC 2.3.1.-, 4.2.1.-). Catalysed by 3-hydroxyacyl-[acyl-carrier-protein] dehydratase: fabZ.
  (2E)-Octadecenoyl-[acp] <=> Octadecanoyl-[acyl-carrier protein]. (2E)-Octadecenoyl-[acp] + NADH + H+ <=> Octadecanoyl-[acyl-carrier protein] + NAD+ (R07765, EC 1.3.1.9). Catalysed by enoyl-[acyl-carrier protein] reductase I: fabI.
  Long-chain fatty acid => Long-chain acyl-CoA. ATP + Long-chain fatty acid + CoA <=> AMP + Diphosphate + Long-chain acyl-CoA (R00390, EC 6.2.1.3). Catalysed by long-chain-fatty-acid---CoA ligase: Psyc_1866, fadD.

Other genes on the map
  acpP (Psyc_0522): probable Acyl carrier protein (ACP) [K02078]

Compounds on the reference map, across all species
Acetyl-CoA; Malonyl-CoA; Palmitoyl-CoA; Acyl-[acyl-carrier protein]; Acyl-carrier protein; Hexadecanoic acid; Malonate; Long-chain fatty acid; 3-Oxoacyl-[acyl-carrier protein]; trans-2,3-Dehydroacyl-[acyl-carrier protein]; (9Z)-Octadecenoic acid; Oleoyl-[acyl-carrier protein]; Malonyl-[acyl-carrier protein]; (3R)-3-Hydroxyacyl-[acyl-carrier protein]; Octadecanoic acid; Decanoic acid; Dodecanoic acid; Long-chain acyl-CoA; Acetyl-[acyl-carrier protein]; Octadecanoyl-[acyl-carrier protein]; cis-Dec-3-enoyl-[acp]; But-2-enoyl-[acyl-carrier protein]; (3R)-3-Hydroxybutanoyl-[acyl-carrier protein]; (3R)-3-Hydroxydecanoyl-[acyl-carrier protein]; (3R)-3-Hydroxyoctanoyl-[acyl-carrier protein]; (3R)-3-Hydroxypalmitoyl-[acyl-carrier protein]; (3R)-3-Hydroxytetradecanoyl-[acyl-carrier protein]; Dodecanoyl-[acyl-carrier protein]; Acetoacetyl-[acp]; Butyryl-[acp]; 3-Oxohexanoyl-[acp]; (3R)-3-Hydroxyhexanoyl-[acyl-carrier protein]; trans-Hex-2-enoyl-[acp]; Hexanoyl-[acp]; 3-Oxooctanoyl-[acp]; trans-Oct-2-enoyl-[acp]; Octanoyl-[acp]; 3-Oxodecanoyl-[acp]; trans-Dec-2-enoyl-[acp]; Decanoyl-[acp]; 3-Oxododecanoyl-[acp]; (3R)-3-Hydroxydodecanoyl-[acyl-carrier protein]; trans-Dodec-2-enoyl-[acp]; 3-Oxotetradecanoyl-[acp]; trans-Tetradec-2-enoyl-[acp]; Tetradecanoyl-[acp]; 3-Oxohexadecanoyl-[acp]; trans-Hexadec-2-enoyl-[acp]; Hexadecanoyl-[acp]; Octanoic acid; Tetradecanoic acid; (9Z)-Hexadecenoic acid; 3-Oxostearoyl-[acp]; (3R)-3-Hydroxyoctadecanoyl-[acyl-carrier protein]; (2E)-Octadecenoyl-[acp]; Hexadecenoyl-[acyl-carrier protein]; Long-chain acyl-[acyl-carrier protein]; n-7 Unsaturated acyl-[acyl-carrier protein]

Modules complete in this genome
  beta-Oxidation, acyl-CoA synthesis (M00086)
  Fatty acid biosynthesis, elongation (M00083)

Related pathways
  Citrate cycle (TCA cycle); Fatty acid degradation; beta-Alanine metabolism; Glycerolipid metabolism; Glycerophospholipid metabolism; Pyruvate metabolism; Lipoic acid metabolism
